EMBL GEMs Mycoplasma feriruminatoris G5847: genome-scale metabolic model of Mycoplasma feriruminatoris G5847
Built automatically with CarveMe from the RefSeq genome (Machado et al. 2018, PMID 30192979).

The model has 620 reactions, 507 metabolites and 142 genes. Metabolites by compartment: cytosol 387, extracellular space 87, periplasm 33.
The model file names no subsystems; reactions are grouped by the subsystem or pathway that their identifiers have in BiGG, VMH, KEGG or MetaCyc, so a group may be only a fragment of its pathway.

Subsystems (reactions, genes):
- Exchange and demand reactions: 86, 0
- Nucleotide Salvage Pathway: 61, 21
- Transport: 58, 20
- Alternate Carbon Metabolism: 51, 24
- Glycerophospholipid metabolism: 47, 6
- Cofactor and Prosthetic Group Biosynthesis: 38, 16
- Transport, extracellular: 30, 3
- Transport, Inner Membrane: 21, 4
- Glycolysis / Gluconeogenesis: 19, 19
- Cell Envelope Biosynthesis: 15, 2
- Membrane Lipid Metabolism: 14, 0
- Purine and Pyrimidine Biosynthesis: 11, 5
- Membrane Metabolism: 9, 0
- Transport, Outer Membrane Porin: 8, 0
- Methionine Metabolism: 8, 3
- Folate Metabolism: 8, 1
- Pentose phosphate pathway: 8, 7
- Pyruvate metabolism: 6, 3
- Nucleotides and nucleic acids: 6, 2
- Reactions with no subsystem: 6, 1
- Fatty acid synthesis: 6, 0
- Arginine and proline metabolism: 6, 2
- Citric Acid Cycle: 4, 0
- Oxidative Phosphorylation: 4, 3
- Pyrimidine metabolism: 4, 3
- Glycine and Serine Metabolism: 4, 4
- Inorganic Ion Transport and Metabolism: 4, 3
- Cysteine Metabolism: 3, 1
- Alanine and Aspartate Metabolism: 3, 1
- Butanoate metabolism: 3, 1
- Glycine, serine and threonine metabolism: 3, 4
- Fatty Acid Metabolism: 3, 0
- Tyrosine, Tryptophan, and Phenylalanine Metabolism: 3, 1
- Sterol Biosynthesis: 3, 0
- Amino acids and related molecules: 3, 1
- NAD Metabolism: 3, 2
- Valine, leucine and isoleucine degradation: 3, 4
- Threonine and Lysine Metabolism: 3, 1
- Nucleotide Metabolism: 2, 2
- TCA cycle: 2, 2
- Aromatic Compound degradation: 2, 0
- Nitrogen metabolism: 2, 1
- Folate biosynthesis: 2, 0
- Starch and sucrose metabolism: 2, 2
- Carbohydrates and related molecules: 2, 2
- Mannitol Metabolism: 2, 0
- Redox Metabolism: 2, 0
- Biomass and maintenance functions: 2, 3
- Anaplerotic Reactions: 2, 1
- Nucleotides: 1, 1
- IMP Biosynthesis: 1, 0
- Amino Acid Metabolism: 1, 1
- ARG transport: 1, 0
- Purine metabolism: 1, 1
- Glycerolipid metabolism: 1, 1
- Energy Metabolism: 1, 0
- Fructose and mannose metabolism: 1, 1
- One carbon pool by folate: 1, 0
- Putative Transporters: 1, 1
- Glyoxylate and dicarboxylate metabolism: 1, 0
- Wood Ljungadhl Pathway: 1, 0
- Nicotinate and nicotinamide metabolism: 1, 1
- Sulfur metabolism: 1, 0
- Propanoate metabolism: 1, 0
- Vitamins and Cofactor Biosynthesis: 1, 0
- Histidine metabolism: 1, 1
- Vitamin B6 metabolism: 1, 0
- PEP-dependent transporter: 1, 0
- Glycogen and sucrose metabolism: 1, 0
- Oxidoreduction of electron transfer metabolites: 1, 1
- Cofactor and Prosthetic Group Metabolism: 1, 2
- Valine, leucine, and isoleucine metabolism: 1, 1

Biomass reaction Biomass reaction: 0.000215957 10-Formyltetrahydrofolate + 0.497466 L-Alanine + 0.000215957 S-Adenosyl-L-methionine + 0.286451 L-Arginine + 0.233442 L-Asparagine + 0.233442 L-Aspartate + 52.4155 ATP + 0.00504062 Calcium + 0.00504062 Chloride + 0.000557809 Coenzyme A + 9.68419e-05 Co2+ + 0.129292 CTP + 0.000686609 Cu2+ + 0.0886878 L-Cysteine + 0.0253397 DATP + 0.0261638 DCTP + 0.0261638 DGTP + 0.0253397 DTTP + 0.000215957 Flavin adenine dinucleotide oxidized + 0.00650293 Fe2+ + 0.00756142 Fe3+ + 0.254849 L-Glutamine + 0.254849 L-Glutamate + 0.59329 Glycine + 0.208303 GTP + 47.0666 H2O + 0.0917461 L-Histidine + 0.281354 L-Isoleucine + 0.189029 Potassium + 0.436303 L-Leucine + 0.332324 L-Lysine + 0.148832 L-Methionine + 0.00840103 Magnesium + 0.000215957 5,10-Methylenetetrahydrofolate + 0.000669178 Mn2+ + 9.68419e-05 Menaquinol 8 + 0.00177318 Nicotinamide adenine dinucleotide + 0.000432883 Nicotinamide adenine dinucleotide phosphate + 0.179414 L-Phenylalanine + 0.214074 L-Proline + 0.000215957 Pyridoxal 5'-phosphate + 0.000215957 Riboflavin + 0.208977 L-Serine + 0.004201 Sulfate + 0.000215957 5,6,7,8-Tetrahydrofolate + 0.000215957 Thiamine diphosphate + 0.245675 L-Threonine + 0.0550478 L-Tryptophan + 0.133541 L-Tyrosine + 0.0968419 Undecaprenyl-diphospho-N-acetylmuramoyl-(N-acetylglucosamine)-L-ala-D-glu-meso-2,6-diaminopimeloyl-D-ala-D-ala + 0.139553 UTP + 0.409798 L-Valine + 0.000330231 Zinc => 52.2462 ADP + 52.2462 H+ + 52.242 Phosphate + 0.749462 Diphosphate